Valine, leucine, and isoleucine metabolism in Photobacterium angustum S14
Subsystem of AGORA2 Photobacterium angustum S14, a genome-scale metabolic model of Photobacterium angustum S14, version 2.01. It holds 35 reactions and 29 genes.
Reactions are grouped by the subsystem they have in other AGORA2 strains.

1. (R)-2,3-Dihydroxy-3-methylpentanoate:NADP+ oxidoreductase, EC 1.1.1.86
   (R)-2,3-Dihydroxy-3-methylpentanoate + NADP+ <=> (R)-3-Hydroxy-3-methyl-2-oxopentanoate + H+ + NADPH  (cytoplasm)
   Genes: Photobacterium_angustum_S14__.RAST.CDS.348

2. (S)-2-Aceto-2-hydroxybutanoate isomerase, EC 1.1.1.86, 5.4.99.3
   (S)-2-Aceto-2-hydroxybutanoate <=> (R)-3-Hydroxy-3-methyl-2-oxopentanoate  (cytoplasm)
   Genes: Photobacterium_angustum_S14__.RAST.CDS.348

3. (S)-2-methylbutanoyl-CoA:enzyme N6-(dihydrolipoyl)lysine S-(2-methylbutanoyl)transferase, EC 2.3.1.168
   2-methylbutanoyl-CoA(4-) + dihydrolipoamide <=> S-(2-Methylbutanoyl)-dihydrolipoamide + CoA  (cytoplasm)
   Genes: Photobacterium_angustum_S14__.RAST.CDS.3833

4. 3-methylbutanoyl-CoA:enzyme N6-(dihydrolipoyl)lysine, EC 2.3.1.168
   dihydrolipoamide + Isovaleryl-CoA <=> S-(2-Methylbutanoyl)-dihydrolipoamide + CoA  (cytoplasm)
   Genes: Photobacterium_angustum_S14__.RAST.CDS.3833

5. LPAMMBT2, EC 1.2.4.4
   2-Methyl-1-hydroxybutyl-TPP + lipoamide <=> S-(2-Methylbutanoyl)-dihydrolipoamide + Thiamine diphosphate  (cytoplasm)
   Genes: Photobacterium_angustum_S14__.RAST.CDS.3831 and Photobacterium_angustum_S14__.RAST.CDS.3832

6. Branched-chain alpha-keto acid dehydrogenase, E1 component, beta subunit (EC 1.2.4.4)
   3-methyl-2-oxobutanoate + H+ + Thiamine diphosphate => 2-Methyl-1-hydroxypropyl-TPP + CO2  (cytoplasm)
   Genes: Photobacterium_angustum_S14__.RAST.CDS.3832 and Photobacterium_angustum_S14__.RAST.CDS.3831

7. LPAMMPT, EC 1.2.4.4
   2-Methyl-1-hydroxypropyl-TPP + lipoamide <=> S-(2-Methylpropanoyl)-dihydrolipoamide + Thiamine diphosphate  (cytoplasm)
   Genes: Photobacterium_angustum_S14__.RAST.CDS.3832 and Photobacterium_angustum_S14__.RAST.CDS.3831

8. 2-methylpropanoyl-coa[c]:enzyme N6-(dihydrolipoyl)lysine, EC 2.3.1.168
   dihydrolipoamide + isobutyryl-CoA(4-) <=> S-(2-Methylpropanoyl)-dihydrolipoamide + CoA  (cytoplasm)
   Genes: Photobacterium_angustum_S14__.RAST.CDS.3833

9. 3 methyl 2 oxopentanoate decarboxylase, EC 1.2.4.4
   3-methyl-2-oxopentanoate + H+ + Thiamine diphosphate => 2-Methyl-1-hydroxybutyl-TPP + CO2  (cytoplasm)
   Genes: Photobacterium_angustum_S14__.RAST.CDS.3832 and Photobacterium_angustum_S14__.RAST.CDS.3831

10. 4-methyl-2-oxopentanoate decarboxylase, EC 1.2.4.4
   4-methyl-2-oxopentanoate + H+ + Thiamine diphosphate => 3-Methyl-1-hydroxybutyl-TPP + CO2  (cytoplasm)
   Genes: Photobacterium_angustum_S14__.RAST.CDS.3832 and Photobacterium_angustum_S14__.RAST.CDS.3831

11. LPAMMBT, EC 1.2.4.4
   3-Methyl-1-hydroxybutyl-TPP + lipoamide <=> S-(3-Methylbutanoyl)-dihydrolipoamide + Thiamine diphosphate  (cytoplasm)
   Genes: Photobacterium_angustum_S14__.RAST.CDS.3832 and Photobacterium_angustum_S14__.RAST.CDS.3831

12. (S)-2-Aceto-2-hydroxybutanoate pyruvate-lyase (carboxylating), EC 2.2.1.6
   2-Oxobutanoate + Hydroxy ethyl Thiamin diphosphate <=> (S)-2-Aceto-2-hydroxybutanoate + Thiamine diphosphate  (cytoplasm)
   Genes: (Photobacterium_angustum_S14__.RAST.CDS.2859 or Photobacterium_angustum_S14__.RAST.CDS.409) and (Photobacterium_angustum_S14__.RAST.CDS.408 or Photobacterium_angustum_S14__.RAST.CDS.2858)

13. pyruvatethiamin diphosphate acetaldehydetransferase, EC 2.2.1.6
   H+ + Pyruvate + Thiamine diphosphate => CO2 + Hydroxy ethyl Thiamin diphosphate  (cytoplasm)
   Genes: Photobacterium_angustum_S14__.RAST.CDS.4056 or ((Photobacterium_angustum_S14__.RAST.CDS.409 or Photobacterium_angustum_S14__.RAST.CDS.2859) and (Photobacterium_angustum_S14__.RAST.CDS.408 or Photobacterium_angustum_S14__.RAST.CDS.2858)) or Photobacterium_angustum_S14__.RAST.CDS.2120 or Photobacterium_angustum_S14__.RAST.CDS.690

14. 2-Acetolactate pyruvate-lyase (carboxylating), EC 2.2.1.6
   (S)-2-Acetolactate + Thiamine diphosphate <=> Hydroxy ethyl Thiamin diphosphate + Pyruvate  (cytoplasm)
   Genes: ((Photobacterium_angustum_S14__.RAST.CDS.2858 or Photobacterium_angustum_S14__.RAST.CDS.408) and (Photobacterium_angustum_S14__.RAST.CDS.409 or Photobacterium_angustum_S14__.RAST.CDS.2859)) or Photobacterium_angustum_S14__.RAST.CDS.2120

15. Valine-pyruvate aminotransferase, reversible, EC 2.6.1.66
   Pyruvate + L-valine <=> 3-methyl-2-oxobutanoate + L-alanine  (cytoplasm)
   Genes: Photobacterium_angustum_S14__.RAST.CDS.365

16. 3-methyl-2-oxobutanoate synthase, EC 2.3.3.13, 4.1.3.12
   3-Carboxy-3-hydroxy-4-methylpentanoate + CoA + H+ <=> 3-methyl-2-oxobutanoate + Acetyl-CoA + H2O  (cytoplasm)
   Genes: Photobacterium_angustum_S14__.RAST.CDS.2865

17. Valine Transaminase, EC 2.6.1.42, 2.6.1.6
   2-Oxoglutarate + L-valine <=> 3-methyl-2-oxobutanoate + L-glutamate  (cytoplasm)
   Genes: Photobacterium_angustum_S14__.RAST.CDS.2507 or Photobacterium_angustum_S14__.RAST.CDS.407

18. Isoleucine Transaminase, EC 2.6.1.42
   2-Oxoglutarate + L-isoleucine <=> 3-methyl-2-oxopentanoate + L-glutamate  (cytoplasm)
   Genes: Photobacterium_angustum_S14__.RAST.CDS.2507 or Photobacterium_angustum_S14__.RAST.CDS.407

19. Leucine Transaminase, EC 2.6.1.42, 2.6.1.6, 2.6.1.67
   2-Oxoglutarate + L-leucine <=> 4-methyl-2-oxopentanoate + L-glutamate  (cytoplasm)
   Genes: Photobacterium_angustum_S14__.RAST.CDS.2507 or Photobacterium_angustum_S14__.RAST.CDS.407

20. Lipoamide synthase, EC 1.2.4.1
   S-Acetyldihydrolipoamide + Thiamine diphosphate => Hydroxy ethyl Thiamin diphosphate + lipoamide  (cytoplasm)
   Genes: Photobacterium_angustum_S14__.RAST.CDS.690

21. (S)-2-methylbutanoyl-CoA:oxygen 2,3-oxidoreductase, EC 1.3.8.1
   2 2-methylbutanoyl-CoA(4-) + O2 => 2 2-methylcrotonoyl-CoA(4-) + 2 H2O  (cytoplasm)
   Genes: Photobacterium_angustum_S14__.RAST.CDS.1376 or Photobacterium_angustum_S14__.RAST.CDS.4578

22. 3-Methylbutanoyl-CoA:(acceptor) 2,3-oxidoreductase, EC 1.3.8.4
   FAD + Isovaleryl-CoA <=> 3-methylbut-2-enoyl-CoA(4-) + FADH2  (cytoplasm)
   Genes: Photobacterium_angustum_S14__.RAST.CDS.3422

23. Methylcrotonyl-CoA carboxylase, EC 6.4.1.4
   3-methylbut-2-enoyl-CoA(4-) + ATP + Bicarbonate <=> trans-3-methylglutaconyl-CoA(5-) + ADP + H+ + phosphate  (cytoplasm)
   Genes: Photobacterium_angustum_S14__.RAST.CDS.3421 and unknown gene

24. (S)-3-Hydroxy-3-methylglutaryl-CoA hydro-lyase, EC 4.2.1.18
   Hydroxymethylglutaryl-CoA <=> trans-3-methylglutaconyl-CoA(5-) + H2O  (cytoplasm)
   Genes: Photobacterium_angustum_S14__.RAST.CDS.3420

25. acyl-CoA dehydrogenase (Isobutiryl-CoA), EC 1.3.8.1
   2 isobutyryl-CoA(4-) + O2 => 2 2-Methylprop-2-enoyl-CoA + 2 H2O  (cytoplasm)
   Genes: Photobacterium_angustum_S14__.RAST.CDS.4578

26. dihydroxy-acid dehydratase (2,3-dihydroxy-3-methylbutanoate), EC 4.2.1.9
   (R)-2,3-Dihydroxy-3-methylbutanoate => 3-methyl-2-oxobutanoate + H2O  (cytoplasm)
   Genes: Photobacterium_angustum_S14__.RAST.CDS.406

27. Dihydroxy-acid dehydratase (2,3-dihydroxy-3-methylpentanoate), EC 4.2.1.9
   (R)-2,3-Dihydroxy-3-methylpentanoate => 3-methyl-2-oxopentanoate + H2O  (cytoplasm)
   Genes: Photobacterium_angustum_S14__.RAST.CDS.406

28. 3 hydroxyisobutyrate dehydrogenase, EC 1.1.1.31
   3-hydroxy-2-methylpropanoate + NAD+ => 2-methyl-3-oxopropanoate + H+ + NADH  (cytoplasm)
   Genes: Photobacterium_angustum_S14__.RAST.CDS.1107 or Photobacterium_angustum_S14__.RAST.CDS.354

29. 3-isopropylmalate dehydrogenase (EC 1.1.1.85)
   3-Carboxy-2-hydroxy-4-methylpentanoate + NAD+ <=> 3-Carboxy-4-methyl-2-oxopentanoate + H+ + NADH  (cytoplasm)
   Genes: Photobacterium_angustum_S14__.RAST.CDS.2866

30. 3-isopropylmalate dehydratase, EC 4.2.1.33
   3-Carboxy-2-hydroxy-4-methylpentanoate <=> 2-Isopropylmaleate + H2O  (cytoplasm)
   Genes: Photobacterium_angustum_S14__.RAST.CDS.2868 or Photobacterium_angustum_S14__.RAST.CDS.2867 or (Photobacterium_angustum_S14__.RAST.CDS.2867 and Photobacterium_angustum_S14__.RAST.CDS.2868)

31. 2-isopropylmalate hydratase, EC 4.2.1.33
   2-Isopropylmaleate + H2O <=> 3-Carboxy-3-hydroxy-4-methylpentanoate  (cytoplasm)
   Genes: Photobacterium_angustum_S14__.RAST.CDS.2868 or Photobacterium_angustum_S14__.RAST.CDS.2867 or (Photobacterium_angustum_S14__.RAST.CDS.2868 and Photobacterium_angustum_S14__.RAST.CDS.2867)

32. ketol-acid reductoisomerase (2,3-dihydroxy-3-methylbutanoate), EC 1.1.1.86
   (R)-2,3-Dihydroxy-3-methylbutanoate + NADP+ <=> (S)-2-Acetolactate + H+ + NADPH  (cytoplasm)
   Genes: Photobacterium_angustum_S14__.RAST.CDS.348

33. (S)-2-Acetolactate isomerase, EC 5.4.99.3, 1.1.1.86
   (S)-2-Acetolactate <=> 2-Oxo-3-hydroxyisovalerate  (cytoplasm)
   Genes: Photobacterium_angustum_S14__.RAST.CDS.348

34. ketol-acid reductoisomerase (2,3-dihydroxy-3-methylbutanoate), EC 1.1.1.86
   (R)-2,3-Dihydroxy-3-methylbutanoate + NADP+ <=> 2-Oxo-3-hydroxyisovalerate + H+ + NADPH  (cytoplasm)
   Genes: Photobacterium_angustum_S14__.RAST.CDS.348

35. 2-Methylacetyl-CoA thiolase, EC 2.3.1.16
   2-methylacetoacetyl-CoA(4-) + CoA => Acetyl-CoA + Propanoyl-CoA  (cytoplasm)
   Genes: Photobacterium_angustum_S14__.RAST.CDS.3424 or Photobacterium_angustum_S14__.RAST.CDS.355 or Photobacterium_angustum_S14__.RAST.CDS.1106

Genes: Photobacterium_angustum_S14__.RAST.CDS.348, Photobacterium_angustum_S14__.RAST.CDS.3833, Photobacterium_angustum_S14__.RAST.CDS.3832, Photobacterium_angustum_S14__.RAST.CDS.3831, Photobacterium_angustum_S14__.RAST.CDS.2865, Photobacterium_angustum_S14__.RAST.CDS.2859, Photobacterium_angustum_S14__.RAST.CDS.409, Photobacterium_angustum_S14__.RAST.CDS.408, Photobacterium_angustum_S14__.RAST.CDS.2858, Photobacterium_angustum_S14__.RAST.CDS.4056, Photobacterium_angustum_S14__.RAST.CDS.2120, Photobacterium_angustum_S14__.RAST.CDS.690, Photobacterium_angustum_S14__.RAST.CDS.1376, Photobacterium_angustum_S14__.RAST.CDS.4578, Photobacterium_angustum_S14__.RAST.CDS.3422, Photobacterium_angustum_S14__.RAST.CDS.406, Photobacterium_angustum_S14__.RAST.CDS.1107, Photobacterium_angustum_S14__.RAST.CDS.354, Photobacterium_angustum_S14__.RAST.CDS.2507, Photobacterium_angustum_S14__.RAST.CDS.407, Photobacterium_angustum_S14__.RAST.CDS.2866, Photobacterium_angustum_S14__.RAST.CDS.2868, Photobacterium_angustum_S14__.RAST.CDS.2867, Photobacterium_angustum_S14__.RAST.CDS.3424, Photobacterium_angustum_S14__.RAST.CDS.355, Photobacterium_angustum_S14__.RAST.CDS.1106, Photobacterium_angustum_S14__.RAST.CDS.3421, Photobacterium_angustum_S14__.RAST.CDS.3420, Photobacterium_angustum_S14__.RAST.CDS.365